Organism: Lolium perenne
Source: MapMan bin assignment (PLAZA 5.0)

Genes assigned to this bin (7):
V3.Lp_chr1_0G17466, V3.Lp_chr1_0G19746, V3.Lp_chr3_0G16104, V3.Lp_chr4_0G3138, V3.Lp_chr5_0G11226, V3.Lp_chr5_0G2834, V3.Lp_chr7_0.1G4996

MapMan bin: Protein homeostasis > ubiquitin-proteasome system > N-degron pathways > Arg/N-degron pathway > N-terminal modification > cysteine oxidase (PCO)
Identifier: 19.2.1.2.1.1
Parent bin: Protein homeostasis > ubiquitin-proteasome system > N-degron pathways > Arg/N-degron pathway > N-terminal modification
